Flagellar assembly - Heyndrickxia vini
KEGG pathway bvj02040
Organism: Heyndrickxia vini (Prokaryotes > Bacteria > Bacilli > Heyndrickxia)
Derived from the reference map by orthology, which does not show that the pathway is active here.
Only part of this genome's gene assignments is listed here.
Class: Cellular Processes > Cell motility

Genes
flgB (I5776_12740): flagellar basal-body rod protein FlgB [K02387]
flgC (I5776_12735): flagellar basal-body rod protein FlgC [K02388]
flgD (I5776_12690): flagellar basal-body rod modification protein FlgD [K02389]
flgK (I5776_04725): flagellar hook-associated protein 1 [K02396]
flgL (I5776_04730): flagellar hook-associated protein 3 FlgL [K02397]
flgM (I5776_04715): negative regulator of flagellin synthesis FlgM [K02398]
flhA (I5776_12625): flagellar biosynthesis protein FlhA [K02400]
flhB (I5776_12630): flagellar biosynthesis protein FlhB [K02401]
hag (I5776_04750): flagellin [K02406]
fliE (I5776_12730): flagellar hook-basal body complex protein FliE [K02408]
fliF (I5776_12725): flagellar M-ring protein FliF [K02409]
fliG (I5776_12720): flagellar motor switch protein FliG [K02410]
fliH (I5776_12715): flagellar assembly protein FliH [K02411]
fliI (I5776_12710): flagellar protein export ATPase FliI [K02412; EC 7.4.2.8]
fliJ (I5776_12705): flagellar protein FliJ [K02413]
fliL (I5776_12670): flagellar protein FliL [K02415]
fliM (I5776_12665): flagellar motor switch protein FliM [K02416]
fliY (I5776_12660): flagellar motor switch phosphatase FliY [K02417]
fliP (I5776_12645): flagellar biosynthesis protein FliP [K02419]
fliQ (I5776_12640): flagellar biosynthesis protein FliQ [K02420]
fliR (I5776_12635): flagellar biosynthesis protein FliR [K02421]
fliS (I5776_04830): flagellar secretion chaperone FliS [K02422]
I5776_04835: flagellar protein FliT [K02423]
I5776_10580: amino acid ABC transporter substrate-binding protein [K02424]
I5776_11710: transporter substrate-binding domain-containing protein [K02424]
motA (I5776_17235): flagellar motor stator protein MotA [K02556]
motB (I5776_17230): flagellar motor protein MotB [K02557]
rpoD (I5776_08060): RNA polymerase primary sigma factor [K03086]
rpoN (I5776_05355): RNA polymerase sigma-54 factor [K03092]
